Organism: Acidiferrobacter thiooxydans. Proteins placed by automatic annotation (unreviewed entries).

Sub-pathway: L-histidine from 5-phospho-alpha-D-ribose 1-diphosphate
Step 1 of 9: ATP phosphoribosyltransferase (EC 2.4.2.17). Genes: hisG (C4900_13020, A0A368HFK3)
  1-(5-phospho-beta-D-ribosyl)-ATP + diphosphate = 5-phospho-alpha-D-ribose 1-diphosphate + ATP [RHEA:18473]
Step 2 of 9: phosphoribosyl-ATP diphosphatase (EC 3.6.1.31). Genes: hisE (C4900_12985, A0A1C2G3L2)
  1-(5-phospho-beta-D-ribosyl)-ATP + H2O = 1-(5-phospho-beta-D-ribosyl)-5'-AMP + diphosphate + H(+) [RHEA:22828]
Step 3 of 9: phosphoribosyl-AMP cyclohydrolase (EC 3.5.4.19); phosphoribosyl-ATP diphosphatase (EC 3.6.1.31). Genes: hisI (C4900_12990, A0A368HE13)
  1-(5-phospho-beta-D-ribosyl)-5'-AMP + H2O = 1-(5-phospho-beta-D-ribosyl)-5-[(5-phospho-beta-D-ribosylamino)methylideneamino]imidazole-4-carboxamide [RHEA:20049]
  1-(5-phospho-beta-D-ribosyl)-ATP + H2O = 1-(5-phospho-beta-D-ribosyl)-5'-AMP + diphosphate + H(+) [RHEA:22828]
Step 4 of 9: 1-(5-phosphoribosyl)-5-[(5-phosphoribosylamino)methylideneamino]imidazole-4-carboxamide isomerase (EC 5.3.1.16). Genes: hisA (C4900_13000, A0A1C2G3T2)
  1-(5-phospho-beta-D-ribosyl)-5-[(5-phospho-beta-D-ribosylamino)methylideneamino]imidazole-4-carboxamide = 5-[(5-phospho-1-deoxy-D-ribulos-1-ylimino)methylamino]-1-(5-phospho-beta-D-ribosyl)imidazole-4-carboxamide [RHEA:15469]
Step 5 of 9: imidazole glycerol-phosphate synthase (EC 4.3.2.10). Genes: hisF (C4900_12995, A0A368HHZ8)
  5-[(5-phospho-1-deoxy-D-ribulos-1-ylimino)methylamino]-1-(5-phospho-beta-D-ribosyl)imidazole-4-carboxamide + L-glutamine = D-erythro-1-(imidazol-4-yl)glycerol 3-phosphate + 5-amino-1-(5-phospho-beta-D-ribosyl)imidazole-4-carboxamide + L-glutamate + H(+) [RHEA:24793]
Step 5 of 9: imidazole glycerol-phosphate synthase (EC 4.3.2.10); glutaminase (EC 3.5.1.2). Genes: hisH (C4900_13005, A0A1C2G3J8)
  5-[(5-phospho-1-deoxy-D-ribulos-1-ylimino)methylamino]-1-(5-phospho-beta-D-ribosyl)imidazole-4-carboxamide + L-glutamine = D-erythro-1-(imidazol-4-yl)glycerol 3-phosphate + 5-amino-1-(5-phospho-beta-D-ribosyl)imidazole-4-carboxamide + L-glutamate + H(+) [RHEA:24793]
  L-glutamine + H2O = L-glutamate + NH4(+) [RHEA:15889]
Step 6 of 9: imidazoleglycerol-phosphate dehydratase (EC 4.2.1.19). Genes: hisB (C4900_13010, A0A368HGR1)
  D-erythro-1-(imidazol-4-yl)glycerol 3-phosphate = 3-(imidazol-4-yl)-2-oxopropyl phosphate + H2O [RHEA:11040]
Step 7 of 9: histidinol-phosphate transaminase (EC 2.6.1.9). Genes: hisC (C4900_13015, A0A1C2G3K0), hisC (C4900_04260, A0A368HMY6)
  L-histidinol phosphate + 2-oxoglutarate = 3-(imidazol-4-yl)-2-oxopropyl phosphate + L-glutamate [RHEA:23744]

Not placed at a step:
Other members. Genes: hisZ (C4900_09635, A0A368HCE3)

Pathway: L-histidine biosynthesis (amino-acid biosynthesis) in Acidiferrobacter thiooxydans.
